Lysine biosynthesis - Bacillus nitratireducens
KEGG pathway bnt00300
Organism: Bacillus nitratireducens (Prokaryotes > Bacteria > Bacilli > Bacillus)
Derived from the reference map by orthology, which does not show that the pathway is active here.
Class: Metabolism > Amino acid metabolism

Lysine biosynthesis, acetyl-DAP pathway, aspartate => lysine (module M00525, complete in this genome)
1. L-Aspartate => 4-Phospho-L-aspartate. ATP + L-Aspartate <=> ADP + 4-Phospho-L-aspartate (R00480, EC 2.7.2.4). Catalysed by aspartate kinase: GSN03_08815, dapG (GSN03_17930).
2. 4-Phospho-L-aspartate => L-Aspartate 4-semialdehyde. L-Aspartate 4-semialdehyde + Orthophosphate + NADP+ <=> 4-Phospho-L-aspartate + NADPH + H+ (R02291, EC 1.2.1.11). Catalysed by aspartate-semialdehyde dehydrogenase: GSN03_11890, asd (GSN03_17935).
3. L-Aspartate 4-semialdehyde => (2S,4S)-4-Hydroxy-2,3,4,5-tetrahydrodipicolinate. L-Aspartate 4-semialdehyde + Pyruvate <=> (2S,4S)-4-Hydroxy-2,3,4,5-tetrahydrodipicolinate + H2O (R10147, EC 4.3.3.7). Catalysed by 4-hydroxy-tetrahydrodipicolinate synthase: dapA (GSN03_13665), dapA (GSN03_17925).
4. (2S,4S)-4-Hydroxy-2,3,4,5-tetrahydrodipicolinate => 2,3,4,5-Tetrahydrodipicolinate. 2,3,4,5-Tetrahydrodipicolinate + NAD+ + H2O <=> (2S,4S)-4-Hydroxy-2,3,4,5-tetrahydrodipicolinate + NADH + H+ (R04198, EC 1.17.1.8). Catalysed by 4-hydroxy-tetrahydrodipicolinate reductase: dapB (GSN03_07765). Alternatively: 2,3,4,5-Tetrahydrodipicolinate + NADP+ + H2O <=> (2S,4S)-4-Hydroxy-2,3,4,5-tetrahydrodipicolinate + NADPH + H+ (R04199, EC 1.17.1.8). Catalysed by 4-hydroxy-tetrahydrodipicolinate reductase: dapB.
5. 2,3,4,5-Tetrahydrodipicolinate => N-Acetyl-L-2-amino-6-oxopimelate. 2,3,4,5-Tetrahydrodipicolinate + Acetyl-CoA + H2O <=> N-Acetyl-L-2-amino-6-oxopimelate + CoA (R04364, EC 2.3.1.89). Catalysed by tetrahydrodipicolinate N-acetyltransferase: dapD (GSN03_18840).
6. N-Acetyl-L-2-amino-6-oxopimelate => N6-Acetyl-LL-2,6-diaminoheptanedioate. N6-Acetyl-LL-2,6-diaminoheptanedioate + 2-Oxoglutarate <=> N-Acetyl-L-2-amino-6-oxopimelate + L-Glutamate (R04467, EC 2.6.1.-). Catalysed by aminotransferase: GSN03_18980.
7. N6-Acetyl-LL-2,6-diaminoheptanedioate <=> LL-2,6-Diaminoheptanedioate. N6-Acetyl-LL-2,6-diaminoheptanedioate + H2O <=> Acetate + LL-2,6-Diaminoheptanedioate (R02733, EC 3.5.1.47). Catalysed by N-acetyldiaminopimelate deacetylase: GSN03_18835.
8. LL-2,6-Diaminoheptanedioate <=> meso-2,6-Diaminoheptanedioate (R02735, EC 5.1.1.7). Catalysed by diaminopimelate epimerase: dapF (GSN03_23580).
9. meso-2,6-Diaminoheptanedioate => L-Lysine. meso-2,6-Diaminoheptanedioate <=> L-Lysine + CO2 (R00451, EC 4.1.1.20). Catalysed by diaminopimelate decarboxylase: lysA (GSN03_07205).

Lysine biosynthesis, succinyl-DAP pathway, aspartate => lysine (module M00016, partly present)
1. L-Aspartate => 4-Phospho-L-aspartate. Reaction R00480 (GSN03_08815, dapG), as in step 1 of module M00525.
2. 4-Phospho-L-aspartate => L-Aspartate 4-semialdehyde. Reaction R02291 (GSN03_11890, asd), as in step 2 of module M00525.
3. L-Aspartate 4-semialdehyde => (2S,4S)-4-Hydroxy-2,3,4,5-tetrahydrodipicolinate. Reaction R10147 (dapA), as in step 3 of module M00525.
4. (2S,4S)-4-Hydroxy-2,3,4,5-tetrahydrodipicolinate => 2,3,4,5-Tetrahydrodipicolinate. Reaction R04198 (dapB), as in step 4 of module M00525. Alternatively: Reaction R04199 (dapB), as in step 4 of module M00525.
5. 2,3,4,5-Tetrahydrodipicolinate => N-Succinyl-2-L-amino-6-oxoheptanedioate. Reaction R04365. No gene is listed for this step.
6. N-Succinyl-2-L-amino-6-oxoheptanedioate <=> N-Succinyl-LL-2,6-diaminoheptanedioate. N-Succinyl-LL-2,6-diaminoheptanedioate + 2-Oxoglutarate <=> N-Succinyl-2-L-amino-6-oxoheptanedioate + L-Glutamate (R04475, EC 2.6.1.17). Catalysed by acetylornithine/N-succinyldiaminopimelate aminotransferase: GSN03_14565, GSN03_19605.
7. N-Succinyl-LL-2,6-diaminoheptanedioate => LL-2,6-Diaminoheptanedioate. N-Succinyl-LL-2,6-diaminoheptanedioate + H2O <=> Succinate + LL-2,6-Diaminoheptanedioate (R02734, EC 3.5.1.18). Catalysed by succinyl-diaminopimelate desuccinylase: pepV (GSN03_22385).
8. LL-2,6-Diaminoheptanedioate <=> meso-2,6-Diaminoheptanedioate. Reaction R02735 (dapF), as in step 8 of module M00525.
9. meso-2,6-Diaminoheptanedioate => L-Lysine. Reaction R00451 (lysA), as in step 9 of module M00525.

Further reactions
- 2,3,4,5-Tetrahydrodipicolinate <=> LL-2,6-Diaminoheptanedioate. LL-2,6-Diaminoheptanedioate + 2-Oxoglutarate <=> 2,3,4,5-Tetrahydrodipicolinate + L-Glutamate + H2O (R07613, EC 2.6.1.83). Catalysed by LL-diaminopimelate aminotransferase: GSN03_14020.
- meso-2,6-Diaminoheptanedioate => UDP-N-acetylmuramoyl-L-alanyl-gamma-D-glutamyl-meso-2,6-diaminopimelate. ATP + UDP-N-acetylmuramoyl-L-alanyl-D-glutamate + meso-2,6-Diaminoheptanedioate <=> ADP + Orthophosphate + UDP-N-acetylmuramoyl-L-alanyl-gamma-D-glutamyl-meso-2,6-diaminopimelate (R02788, EC 6.3.2.13). Catalysed by UDP-N-acetylmuramoyl-L-alanyl-D-glutamate--2,6-diaminopimelate ligase: murE (GSN03_18505).
- UDP-N-acetylmuramoyl-L-alanyl-gamma-D-glutamyl-meso-2,6-diaminopimelate => UDP-N-acetylmuramoyl-L-alanyl-D-glutamyl-6-carboxy-L-lysyl-D-alanyl-D-alanine. ATP + UDP-N-acetylmuramoyl-L-alanyl-gamma-D-glutamyl-meso-2,6-diaminopimelate + D-Alanyl-D-alanine <=> ADP + Orthophosphate + UDP-N-acetylmuramoyl-L-alanyl-D-glutamyl-6-carboxy-L-lysyl-D-alanyl-D-alanine (R04617, EC 6.3.2.10). Catalysed by UDP-N-acetylmuramoyl-tripeptide--D-alanyl-D-alanine ligase: murF (GSN03_01250).
- L-Homoserine <=> L-Aspartate 4-semialdehyde. L-Homoserine + NAD+ <=> L-Aspartate 4-semialdehyde + NADH + H+ (R01773, EC 1.1.1.3). Catalysed by homoserine dehydrogenase: GSN03_09610, GSN03_13175, GSN03_25890.
- L-Homoserine <=> L-Aspartate 4-semialdehyde. L-Homoserine + NADP+ <=> L-Aspartate 4-semialdehyde + NADPH + H+ (R01775, EC 1.1.1.3). Catalysed by homoserine dehydrogenase: GSN03_09610, GSN03_13175, GSN03_25890.

Compounds on the reference map, across all species
Acetyl-CoA; 2-Oxoglutarate; L-Lysine; L-Aspartate; L-Homoserine; 2-Oxoadipate; L-Aspartate 4-semialdehyde; N6-(L-1,3-Dicarboxypropyl)-L-lysine; LL-2,6-Diaminoheptanedioate; meso-2,6-Diaminoheptanedioate; L-2-Aminoadipate; (R)-2-Hydroxybutane-1,2,4-tricarboxylate; 4-Phospho-L-aspartate; L-2-Amino-6-oxoheptanedioate; 2,3,4,5-Tetrahydrodipicolinate; (Z)-But-1-ene-1,2,4-tricarboxylate; L-2-Aminoadipate 6-semialdehyde; N6-Acetyl-LL-2,6-diaminoheptanedioate; N-Succinyl-LL-2,6-diaminoheptanedioate; N-Succinyl-2-L-amino-6-oxoheptanedioate; UDP-N-acetylmuramoyl-L-alanyl-gamma-D-glutamyl-meso-2,6-diaminopimelate; UDP-N-acetylmuramoyl-L-alanyl-D-glutamyl-6-carboxy-L-lysyl-D-alanyl-D-alanine; alpha-Aminoadipoyl-S-acyl enzyme; N-Acetyl-L-2-amino-6-oxopimelate; L-2-Aminoadipate adenylate; Homoisocitrate; L-Pyrrolysine; LysW-gamma-L-alpha-aminoadipate; LysW-gamma-L-alpha-aminoadipyl 6-phosphate; LysW-gamma-L-alpha-aminoadipate 6-semialdehyde; LysW-gamma-L-lysine; (2S,4S)-4-Hydroxy-2,3,4,5-tetrahydrodipicolinate; (2R,3R)-3-Methylornithine; (2R,3R)-3-Methylornithinyl-N6-lysine; (2R,3R)-3-Methylglutamyl-5-semialdehyde-N6-lysine

Modules complete in this genome
- Lysine biosynthesis, DAP aminotransferase pathway, aspartate => lysine (M00527)
- Lysine biosynthesis, acetyl-DAP pathway, aspartate => lysine (M00525)

Related pathways
- Glycolysis / Gluconeogenesis; Citrate cycle (TCA cycle); Alanine, aspartate and glutamate metabolism; Glycine, serine and threonine metabolism; Lysine degradation; Peptidoglycan biosynthesis; Pyruvate metabolism
